Clusters of the STRING functional association network
Organism: Eucalyptus grandis

RNA pseudouridylate synthase, and GTP binding domain: EUGRSUZ_L01356, EUGRSUZ_L00270, EUGRSUZ_K01722, A0A059A1P3, A0A059A2T4, A0A059A2X5, A0A059A2X9, A0A059A368, EUGRSUZ_K01998, EUGRSUZ_K02689, EUGRSUZ_K02692, EUGRSUZ_K02697, EUGRSUZ_I01991, EUGRSUZ_H02435, EUGRSUZ_G01349, EUGRSUZ_G02812, EUGRSUZ_F00631, EUGRSUZ_F01610, EUGRSUZ_F03712, EUGRSUZ_F04033, A0A059C0A8, A0A059C0I9, EUGRSUZ_E01422, EUGRSUZ_E04102, EUGRSUZ_C00997, EUGRSUZ_C00645, EUGRSUZ_B00079, EUGRSUZ_B00082, EUGRSUZ_B01694, A0A059D4A0, A0A059D4V3, EUGRSUZ_B03461
Mixed, incl. Plant protein of unknown function, and Fantastic Four domain: EUGRSUZ_L01015, EUGRSUZ_L00734, EUGRSUZ_K01868, EUGRSUZ_K02070, EUGRSUZ_J00437, EUGRSUZ_J00441, EUGRSUZ_J00576, EUGRSUZ_J02508, EUGRSUZ_I00496, EUGRSUZ_I00560, EUGRSUZ_I01498, EUGRSUZ_I01506, EUGRSUZ_H00130, EUGRSUZ_H01415, EUGRSUZ_H01483, EUGRSUZ_H02189, EUGRSUZ_H01774, EUGRSUZ_H03592, EUGRSUZ_F00301, EUGRSUZ_F01750, EUGRSUZ_F02102, EUGRSUZ_F03786, EUGRSUZ_E01332, EUGRSUZ_E02773, EUGRSUZ_E02782, EUGRSUZ_E03386, EUGRSUZ_E03394, EUGRSUZ_E03862, EUGRSUZ_E04100, EUGRSUZ_E03956, EUGRSUZ_E04347, EUGRSUZ_D01385, EUGRSUZ_C00651, EUGRSUZ_C03336, EUGRSUZ_C03624, EUGRSUZ_C03638, A0A059CV65, EUGRSUZ_C03515, EUGRSUZ_C03908, A0A059CVN0, EUGRSUZ_C03485, EUGRSUZ_B01269, EUGRSUZ_B01268, EUGRSUZ_B02573, EUGRSUZ_B02786, EUGRSUZ_B03887, EUGRSUZ_B03889, EUGRSUZ_A00663, EUGRSUZ_A00665, EUGRSUZ_A00672, EUGRSUZ_A00659, EUGRSUZ_A00668, EUGRSUZ_A01175, EUGRSUZ_A01536, EUGRSUZ_A01727, EUGRSUZ_A01726, EUGRSUZ_A01731, EUGRSUZ_A01728, EUGRSUZ_A01729
Mixed, incl. Plant protein of unknown function, and Fantastic Four domain: EUGRSUZ_L01015, EUGRSUZ_L00734, EUGRSUZ_K01868, EUGRSUZ_K02070, EUGRSUZ_J00437, EUGRSUZ_J00576, EUGRSUZ_J02508, EUGRSUZ_I00496, EUGRSUZ_I00560, EUGRSUZ_I01498, EUGRSUZ_I01506, EUGRSUZ_H00130, EUGRSUZ_H01415, EUGRSUZ_H01483, EUGRSUZ_H02189, EUGRSUZ_H01774, EUGRSUZ_H03592, EUGRSUZ_F00301, EUGRSUZ_F01750, EUGRSUZ_F02102, EUGRSUZ_F03786, EUGRSUZ_E01332, EUGRSUZ_E02773, EUGRSUZ_E02782, EUGRSUZ_E03386, EUGRSUZ_E03862, EUGRSUZ_E03956, EUGRSUZ_E04347, EUGRSUZ_D01385, EUGRSUZ_C00651, EUGRSUZ_C03336, EUGRSUZ_C03638, A0A059CV65, EUGRSUZ_C03515, EUGRSUZ_C03908, A0A059CVN0, EUGRSUZ_B01269, EUGRSUZ_B01268, EUGRSUZ_B02573, EUGRSUZ_B02786, EUGRSUZ_B03887, EUGRSUZ_B03889, EUGRSUZ_A00663, EUGRSUZ_A00665, EUGRSUZ_A00672, EUGRSUZ_A00659, EUGRSUZ_A00668, EUGRSUZ_A01175, EUGRSUZ_A01536, EUGRSUZ_A01727, EUGRSUZ_A01726, EUGRSUZ_A01731, EUGRSUZ_A01728, EUGRSUZ_A01729
Mixed, incl. Fantastic Four domain, and Plant protein of unknown function: EUGRSUZ_L00734, EUGRSUZ_J00437, EUGRSUZ_J00576, EUGRSUZ_I00496, EUGRSUZ_I00560, EUGRSUZ_I01498, EUGRSUZ_H01483, EUGRSUZ_F00301, EUGRSUZ_F01750, EUGRSUZ_F03786, EUGRSUZ_E02773, EUGRSUZ_E02782, EUGRSUZ_E03386, EUGRSUZ_E03956, EUGRSUZ_E04347, EUGRSUZ_D01385, EUGRSUZ_C03336, EUGRSUZ_C03638, A0A059CV65, EUGRSUZ_C03515, EUGRSUZ_C03908, A0A059CVN0, EUGRSUZ_B01269, EUGRSUZ_B01268, EUGRSUZ_B02573, EUGRSUZ_B03887, EUGRSUZ_B03889, EUGRSUZ_A00663, EUGRSUZ_A00665, EUGRSUZ_A00672, EUGRSUZ_A00659, EUGRSUZ_A00668, EUGRSUZ_A01175, EUGRSUZ_A01727, EUGRSUZ_A01726, EUGRSUZ_A01731, EUGRSUZ_A01728, EUGRSUZ_A01729
Mixed, incl. Fantastic Four domain, and Plant protein of unknown function: EUGRSUZ_L00734, EUGRSUZ_J00437, EUGRSUZ_J00576, EUGRSUZ_I00496, EUGRSUZ_I00560, EUGRSUZ_I01498, EUGRSUZ_H01483, EUGRSUZ_F00301, EUGRSUZ_F01750, EUGRSUZ_F03786, EUGRSUZ_E02773, EUGRSUZ_E02782, EUGRSUZ_E03386, EUGRSUZ_E03956, EUGRSUZ_E04347, EUGRSUZ_D01385, EUGRSUZ_C03638, A0A059CV65, EUGRSUZ_C03515, EUGRSUZ_C03908, A0A059CVN0, EUGRSUZ_B01269, EUGRSUZ_B02573, EUGRSUZ_B03889, EUGRSUZ_A00663, EUGRSUZ_A00672, EUGRSUZ_A00659, EUGRSUZ_A00668, EUGRSUZ_A01175, EUGRSUZ_A01727, EUGRSUZ_A01728, EUGRSUZ_A01729
Mostly uncharacterized, incl. Fantastic Four domain, and Protein BPS1, chloroplastic: EUGRSUZ_L00734, EUGRSUZ_J00576, EUGRSUZ_I00496, EUGRSUZ_I00560, EUGRSUZ_I01498, EUGRSUZ_H01483, EUGRSUZ_F00301, EUGRSUZ_F01750, EUGRSUZ_F03786, EUGRSUZ_E02773, EUGRSUZ_E02782, EUGRSUZ_E03386, EUGRSUZ_E03956, EUGRSUZ_D01385, EUGRSUZ_C03638, EUGRSUZ_C03515, EUGRSUZ_C03908, A0A059CVN0, EUGRSUZ_B02573, EUGRSUZ_B03889, EUGRSUZ_A00663, EUGRSUZ_A00672, EUGRSUZ_A00659, EUGRSUZ_A00668, EUGRSUZ_A01175, EUGRSUZ_A01727, EUGRSUZ_A01728
Mixed, incl. Fantastic Four domain, and Protein of unknown function (DUF1685): EUGRSUZ_J00576, EUGRSUZ_I01498, EUGRSUZ_H01483, EUGRSUZ_F00301, EUGRSUZ_F01750, EUGRSUZ_F03786, EUGRSUZ_E02773, EUGRSUZ_E02782, EUGRSUZ_E03386, EUGRSUZ_D01385, EUGRSUZ_C03908, EUGRSUZ_B02573, EUGRSUZ_B03889, EUGRSUZ_A00672, EUGRSUZ_A01175
Mixed, incl. Protein of unknown function (DUF1685), and Plant protein of unknown function: EUGRSUZ_F03786, EUGRSUZ_E02773, EUGRSUZ_D01385, EUGRSUZ_C03908, EUGRSUZ_A00672
Mixed, incl. Fantastic Four domain, and Protein BPS1, chloroplastic: EUGRSUZ_I01498, EUGRSUZ_H01483, EUGRSUZ_F00301, EUGRSUZ_E02782, EUGRSUZ_B02573, EUGRSUZ_B03889, EUGRSUZ_A01175
Mixed, incl. KIP1-like protein, and PGG domain: EUGRSUZ_L00734, EUGRSUZ_I00496, EUGRSUZ_I00560, EUGRSUZ_E03956, EUGRSUZ_C03638, EUGRSUZ_C03515, A0A059CVN0, EUGRSUZ_A00663, EUGRSUZ_A00668, EUGRSUZ_A01727, EUGRSUZ_A01728
Mixed, incl. PGG domain, and Plant protein of unknown function: EUGRSUZ_L00734, EUGRSUZ_E03956, EUGRSUZ_C03515, A0A059CVN0, EUGRSUZ_A00668, EUGRSUZ_A01727
Mixed, incl. Pseudouridine synthase, catalytic domain superfamily, and SpoU rRNA Methylase family: EUGRSUZ_L01356, EUGRSUZ_L00270, EUGRSUZ_K01722, A0A059A1P3, A0A059A2T4, A0A059A2X5, A0A059A2X9, A0A059A368, EUGRSUZ_K01998, EUGRSUZ_K02689, EUGRSUZ_K02697, EUGRSUZ_I01991, EUGRSUZ_H02435, EUGRSUZ_G02812, EUGRSUZ_F00631, EUGRSUZ_F04033, A0A059C0A8, A0A059C0I9, EUGRSUZ_E01422, EUGRSUZ_E04102, EUGRSUZ_C00997, EUGRSUZ_C00645, EUGRSUZ_B00079, EUGRSUZ_B01694, A0A059D4A0, A0A059D4V3, EUGRSUZ_B03461
Mixed, incl. KIP1-like protein, and Plant protein of unknown function: EUGRSUZ_I00496, EUGRSUZ_I00560, EUGRSUZ_C03638, EUGRSUZ_A00663, EUGRSUZ_A01728
PGG domain, and Plant protein of unknown function: EUGRSUZ_J00437, EUGRSUZ_E04347, A0A059CV65, EUGRSUZ_B01269, EUGRSUZ_A01729
Mixed, incl. Polysaccharide biosynthesis, and Protein PYRICULARIA ORYZAE RESISTANCE 21: EUGRSUZ_L01015, EUGRSUZ_K01868, EUGRSUZ_K02070, EUGRSUZ_J02508, EUGRSUZ_I01506, EUGRSUZ_H00130, EUGRSUZ_H01415, EUGRSUZ_H02189, EUGRSUZ_H01774, EUGRSUZ_F02102, EUGRSUZ_E03862, EUGRSUZ_C00651, EUGRSUZ_B02786, EUGRSUZ_A01536
Mixed, incl. Protein PYRICULARIA ORYZAE RESISTANCE 21, and Protein of unknown function (DUF740): EUGRSUZ_K02070, EUGRSUZ_H01774, EUGRSUZ_F02102, EUGRSUZ_E03862, EUGRSUZ_C00651, EUGRSUZ_B02786
Mixed, incl. SpoU rRNA Methylase family, and Pseudouridine synthase, TruD: A0A059A1P3, A0A059A2T4, A0A059A2X5, A0A059A2X9, A0A059A368, EUGRSUZ_K01998, EUGRSUZ_K02689, EUGRSUZ_K02697, EUGRSUZ_I01991, EUGRSUZ_H02435, EUGRSUZ_G02812, EUGRSUZ_F00631, A0A059C0A8, A0A059C0I9, EUGRSUZ_E01422, EUGRSUZ_E04102, EUGRSUZ_C00997, EUGRSUZ_C00645, EUGRSUZ_B01694, A0A059D4A0, A0A059D4V3, EUGRSUZ_B03461
Mixed, incl. Protein of unknown function DUF3527, and Transcription factor LHW-like: EUGRSUZ_K03270, EUGRSUZ_H00133, EUGRSUZ_G02156, EUGRSUZ_F02172, EUGRSUZ_C03914
Mixed, incl. SpoU rRNA Methylase family, and Pseudouridine synthase, TruD: A0A059A1P3, A0A059A2T4, A0A059A2X5, EUGRSUZ_K02689, EUGRSUZ_I01991, EUGRSUZ_H02435, EUGRSUZ_F00631, A0A059C0A8, A0A059C0I9, EUGRSUZ_E01422, EUGRSUZ_E04102, EUGRSUZ_C00997, EUGRSUZ_C00645, EUGRSUZ_B01694, A0A059D4A0, A0A059D4V3, EUGRSUZ_B03461
Mixed, incl. Protein BIG GRAIN 1-like, and Transmembrane protein At4g13530-like: EUGRSUZ_K01502, EUGRSUZ_I01681, EUGRSUZ_I02273, EUGRSUZ_H00708, EUGRSUZ_H03576, EUGRSUZ_F01734, EUGRSUZ_E00321, EUGRSUZ_C00707, EUGRSUZ_C03147, EUGRSUZ_B00750, EUGRSUZ_A00949
Mixed, incl. Transmembrane protein At4g13530-like, and Protein BIG GRAIN 1-like: EUGRSUZ_K01502, EUGRSUZ_I01681, EUGRSUZ_I02273, EUGRSUZ_E00321, EUGRSUZ_C00707, EUGRSUZ_B00750
Mixed, incl. Protein BIG GRAIN 1-like, and FAR1 DNA binding domain: EUGRSUZ_H00708, EUGRSUZ_H03576, EUGRSUZ_F01734, EUGRSUZ_C03147, EUGRSUZ_A00949
Mostly uncharacterized, incl. QWRF family, and Potato inhibitor I family: EUGRSUZ_K00391, EUGRSUZ_K02614, EUGRSUZ_J00186, EUGRSUZ_I00802, EUGRSUZ_I00731, EUGRSUZ_I01075, EUGRSUZ_H02107, EUGRSUZ_H02407, EUGRSUZ_G01262, EUGRSUZ_G01882, EUGRSUZ_D01123, EUGRSUZ_C03277, EUGRSUZ_C03444, A0A059CUE6, EUGRSUZ_C03352, EUGRSUZ_C03504, EUGRSUZ_C03645, EUGRSUZ_C03333, EUGRSUZ_C03644, EUGRSUZ_C03505, EUGRSUZ_C03951, EUGRSUZ_C03506, EUGRSUZ_B01872, EUGRSUZ_B02153, EUGRSUZ_B03689, EUGRSUZ_A00087, EUGRSUZ_A01154, EUGRSUZ_A02387, EUGRSUZ_A02622
Mostly uncharacterized, incl. QWRF family, and Potato inhibitor I family: EUGRSUZ_K00391, EUGRSUZ_K02614, EUGRSUZ_J00186, EUGRSUZ_I00731, EUGRSUZ_I01075, EUGRSUZ_H02107, EUGRSUZ_H02407, EUGRSUZ_G01262, EUGRSUZ_G01882, EUGRSUZ_D01123, EUGRSUZ_C03277, EUGRSUZ_C03444, EUGRSUZ_C03352, EUGRSUZ_C03504, EUGRSUZ_C03645, EUGRSUZ_C03333, EUGRSUZ_C03644, EUGRSUZ_C03505, EUGRSUZ_C03951, EUGRSUZ_B01872, EUGRSUZ_B03689, EUGRSUZ_A00087, EUGRSUZ_A02387, EUGRSUZ_A02622
Mostly uncharacterized, incl. Protein BRANCHLESS TRICHOME-like, and QWRF family: EUGRSUZ_K02614, EUGRSUZ_J00186, EUGRSUZ_H02407, EUGRSUZ_G01262, EUGRSUZ_D01123, EUGRSUZ_C03277, EUGRSUZ_C03444, EUGRSUZ_C03504, EUGRSUZ_C03645, EUGRSUZ_C03644, EUGRSUZ_C03951, EUGRSUZ_B03689, EUGRSUZ_A02387, EUGRSUZ_A02622
Mixed, incl. Protein BRANCHLESS TRICHOME-like, and Protein kinase inhibitor activity: EUGRSUZ_C03277, EUGRSUZ_C03444, EUGRSUZ_B03689, EUGRSUZ_A02387, EUGRSUZ_A02622
Mixed, incl. Pseudouridine synthase, TruD, and GTP-binding protein, ribosome biogenesis, YsxC: A0A059A2T4, EUGRSUZ_I01991, EUGRSUZ_H02435, EUGRSUZ_F00631, A0A059C0A8, A0A059C0I9, EUGRSUZ_E01422, EUGRSUZ_C00645, EUGRSUZ_B01694, A0A059D4A0, A0A059D4V3, EUGRSUZ_B03461
Mixed, incl. QWRF family, and Protein NDR1-like: EUGRSUZ_K02614, EUGRSUZ_H02407, EUGRSUZ_G01262, EUGRSUZ_C03504, EUGRSUZ_C03644
Mixed, incl. QWRF family, and Potato inhibitor I family: EUGRSUZ_K00391, EUGRSUZ_I00731, EUGRSUZ_I01075, EUGRSUZ_H02107, EUGRSUZ_C03333, EUGRSUZ_C03505, EUGRSUZ_A00087
GTP-binding protein, ribosome biogenesis, YsxC, and Negative regulation of ribosome biogenesis: EUGRSUZ_H02435, EUGRSUZ_F00631, EUGRSUZ_C00645, EUGRSUZ_B01694, EUGRSUZ_B03461
Mixed, incl. Protein NDR1-like, and Protein JASON: EUGRSUZ_J00528, EUGRSUZ_H05140, EUGRSUZ_F00979, EUGRSUZ_F00981, EUGRSUZ_F01744, EUGRSUZ_C03532, EUGRSUZ_B03982, EUGRSUZ_A01357
PADRE domain: EUGRSUZ_J01660, EUGRSUZ_H02314, EUGRSUZ_G02193, EUGRSUZ_F01956, EUGRSUZ_F03622, EUGRSUZ_E00016, EUGRSUZ_E01061, EUGRSUZ_D00486, EUGRSUZ_B00885, EUGRSUZ_B02556, EUGRSUZ_A02661
PADRE domain: EUGRSUZ_H02314, EUGRSUZ_G02193, EUGRSUZ_F01956, EUGRSUZ_D00486, EUGRSUZ_B00885, EUGRSUZ_B02556
Mostly uncharacterized, incl. Lipid-binding, and Protein of unknown function (DUF642): EUGRSUZ_L01665, EUGRSUZ_K01972, EUGRSUZ_I01650, EUGRSUZ_I02768, EUGRSUZ_H01457, EUGRSUZ_F01951, EUGRSUZ_F02895, EUGRSUZ_F03240, EUGRSUZ_F03239, EUGRSUZ_F03247, EUGRSUZ_F03243, EUGRSUZ_F03244, EUGRSUZ_D01907, EUGRSUZ_C02579, EUGRSUZ_C02586, EUGRSUZ_C02582
Mixed, incl. Lipid-binding, and Protein of unknown function (DUF642): EUGRSUZ_L01665, EUGRSUZ_K01972, EUGRSUZ_I01650, EUGRSUZ_I02768, EUGRSUZ_F01951, EUGRSUZ_F03240, EUGRSUZ_F03239, EUGRSUZ_F03244, EUGRSUZ_D01907, EUGRSUZ_C02586, EUGRSUZ_C02582
Lipid-binding, and Plant protein of unknown function: EUGRSUZ_L01665, EUGRSUZ_K01972, EUGRSUZ_I02768, EUGRSUZ_F03240, EUGRSUZ_F03239, EUGRSUZ_C02586
Mixed, incl. Protein of unknown function (DUF642), and Casparian strip membrane protein domain: EUGRSUZ_I01650, EUGRSUZ_F01951, EUGRSUZ_F03244, EUGRSUZ_D01907, EUGRSUZ_C02582
Probable methyltransferase Trm3/TARBP1, and Pseudouridine synthase, TruD: A0A059C0A8, A0A059C0I9, EUGRSUZ_E01422, A0A059D4A0, A0A059D4V3
Mixed, incl. Ovate protein family, C-terminal, and Regulation of protein exit from endoplasmic reticulum: EUGRSUZ_J00277, EUGRSUZ_J01842, EUGRSUZ_H01053, EUGRSUZ_G01818, EUGRSUZ_F02162, EUGRSUZ_D02434
Mixed, incl. Purine nucleoside transmembrane transport, and Protein glutamine dumper: EUGRSUZ_L02111, EUGRSUZ_K00897, A0A059A600, EUGRSUZ_K03027, EUGRSUZ_J01094, EUGRSUZ_J01095, EUGRSUZ_J01437, EUGRSUZ_J01435, A0A059AFV4, A0A059AI33, EUGRSUZ_I00734, EUGRSUZ_I00658, EUGRSUZ_I00735, EUGRSUZ_I01085, EUGRSUZ_I01390, EUGRSUZ_I01391, EUGRSUZ_I02349, EUGRSUZ_H00739, A0A059AYA7, A0A059AZ89, EUGRSUZ_H01553, EUGRSUZ_H01586, EUGRSUZ_H01581, EUGRSUZ_G00617, EUGRSUZ_G01292, A0A059BCR7, EUGRSUZ_G01764, EUGRSUZ_G01682, A0A059BDR0, EUGRSUZ_F00131, EUGRSUZ_F00392, EUGRSUZ_F00593, EUGRSUZ_F00130, EUGRSUZ_F00390, EUGRSUZ_F00389, EUGRSUZ_F02268, EUGRSUZ_F02554, EUGRSUZ_F02619, EUGRSUZ_E01840, A0A059C6W7, EUGRSUZ_E03007, A0A059C819, EUGRSUZ_E03241, EUGRSUZ_E04041, EUGRSUZ_E04035, EUGRSUZ_E04016, EUGRSUZ_E04028, EUGRSUZ_D00208, EUGRSUZ_D00325, EUGRSUZ_D00324, EUGRSUZ_D00693, EUGRSUZ_D00891, EUGRSUZ_C02429, EUGRSUZ_C04022, EUGRSUZ_C04021, EUGRSUZ_B02003, EUGRSUZ_B01779, EUGRSUZ_B02742, EUGRSUZ_A01771, EUGRSUZ_A02484
